oxalate degradation VI

Organism: Zea mays NC350
Source: MaizeGDB_E2P2_NC350 E2P2 pathway table (computationally predicted pathway/genome database)

Reaction steps:
1. coenzyme A + oxalate + ATP => oxalyl-CoA + diphosphate + AMP (EC 6.2.1.8; OXALATE--COA-LIGASE-RXN)
   enzyme: oxalate--CoA ligase, encoded by Zm00036ab244700, Zm00036ab415610, Zm00036ab441940
2. H+ + oxalyl-CoA => CO2 + formyl-CoA (EC 4.1.1.8; OXALYL-COA-DECARBOXYLASE-RXN)
   enzyme: oxalyl-CoA decarboxylase, encoded by Zm00036ab336480, Zm00036ab347270, Zm00036ab392570
3. H2O + formyl-CoA => H+ + formate + coenzyme A (EC 3.1.2.10; FORMYL-COA-HYDROLASE-RXN)
   no enzyme is linked to this step in the database
4. formate + NAD+ => CO2 + NADH (EC 1.17.1.9; 1.2.1.2-RXN)
   enzyme: formate dehydrogenase, encoded by Zm00036ab167270, Zm00036ab199940, Zm00036ab213970, Zm00036ab376670, Zm00036ab393060, Zm00036ab396710, Zm00036ab419310

Genes (13): Zm00036ab244700, Zm00036ab415610, Zm00036ab441940, Zm00036ab336480, Zm00036ab347270, Zm00036ab392570, Zm00036ab167270, Zm00036ab199940, Zm00036ab213970, Zm00036ab376670, Zm00036ab393060, Zm00036ab396710, Zm00036ab419310

Identifier: PWY-7985
Pathway class: Oxalate Degradation
Evidence in the reference record: computational

Summary (from the reference record of this pathway):
Oxalate is the most oxidized two-carbon compound. It is made in high concentrations by some plants and fungi and can reach high micromolar concentrations in soil. Oxalate is toxic to mammals but is metabolized by many bacteria and plants by various pathways. In high concentrations, it causes death in humans and animals because of its corrosive effects, while smaller amounts can cause various pathological disorders, including hyperoxaluria, calcium oxalate stones, pyridoxine deficiency, and even renal failure. In oxalate-accumulating plants, calcium oxalate crystal accumulation occurs in specialized idioblast cells. The crystals are thought to deter herbivore feeding [PMID 16514014] and may also serve a role in regulating free calcium levels [PMID 15862089]. EC 6.2.1.8, oxalate—CoA ligase, the key enzyme in this pathway, was originally reported from extracts of seeds from peas [PMID 13705596, 16655888] and eventually also from lupin, pumpkin and wheat germ [PMID 4288975]. The AAE3 gene that encodes the enzyme in Arabidopsis thaliana was discovered many years later. Assays with several carboxylic and fatty acids yielded very low activity, indicating that the enzyme is highly specific for oxalate. Two mutant strains were shown to have three-fold higher levels of oxalate compared with the wild type and to have reduced and delayed germination, indicating that the enzyme is required in Arabidopsis for oxalate degradation [PMID 22447686]. Studies of the orthologous enzyme from yeast suggested that the enzyme catalyzes the first step in an oxalate degradation pathway. Since no other oxalate degrading enzymes such as EC 4.1.1.2, oxalate decarboxylase, or EC 1.2.3.4, oxalate oxidase, have been found in yeast, the AAE3-dependent pathway of oxalate degradation may be the sole pathway of degrading oxalate to CO2 in yeast [PMID 24291261].
